# Protein modification > phosphorylation > CAMK protein kinase superfamily > SNF1-related SnRK1 kinase complex

Organism: Anthoceros agrestis
Source: MapMan bin assignment (PLAZA 5.0)

Protein modification > phosphorylation > CAMK protein kinase superfamily > SNF1-related SnRK1 kinase complex > catalytic subunit alpha (1):
- AagrBONN_evm.TU.Sc2ySwM_228.4766

Protein modification > phosphorylation > CAMK protein kinase superfamily > SNF1-related SnRK1 kinase complex > regulatory subunit beta (1):
- AagrBONN_evm.TU.Sc2ySwM_228.5152

Protein modification > phosphorylation > CAMK protein kinase superfamily > SNF1-related SnRK1 kinase complex > regulatory subunit gamma (1):
AagrBONN_evm.TU.Sc2ySwM_344.4530

Protein modification > phosphorylation > CAMK protein kinase superfamily > SNF1-related SnRK1 kinase complex > regulatory subunit betagamma (2):
AagrBONN_evm.TU.Sc2ySwM_344.170, AagrBONN_evm.TU.Sc2ySwM_117.835

Identifier: 18.4.5.1
Parent bin: Protein modification > phosphorylation > CAMK protein kinase superfamily
Child terms with annotated genes: Protein modification > phosphorylation > CAMK protein kinase superfamily > SNF1-related SnRK1 kinase complex > catalytic subunit alpha (1); Protein modification > phosphorylation > CAMK protein kinase superfamily > SNF1-related SnRK1 kinase complex > regulatory subunit beta (1); Protein modification > phosphorylation > CAMK protein kinase superfamily > SNF1-related SnRK1 kinase complex > regulatory subunit gamma (1); Protein modification > phosphorylation > CAMK protein kinase superfamily > SNF1-related SnRK1 kinase complex > regulatory subunit betagamma (2)
